Cell wall organisation > cell wall proteins > hydroxyproline-rich glycoprotein activities > arabinogalactan-protein activities > arabinogalactan protein glycosylation > hydroxyproline-O-galactosyltransferase (HPGT)
Aegilops tauschii, MapMan bin assignment (PLAZA 5.0)

Identifier: 21.4.1.1.5.2
Parent bin: Cell wall organisation > cell wall proteins > hydroxyproline-rich glycoprotein activities > arabinogalactan-protein activities > arabinogalactan protein glycosylation

Genes assigned to this bin (1):
- AET7Gv20712600
